Organism: Kozakia baliensis. Proteins placed by automatic annotation (unreviewed entries).

Member: thymidylate synthase (FAD) (EC 2.1.1.148). Genes: thyX (A0U89_10190, A0A1D8UXA2)
  dUMP + (6R)-5,10-methylene-5,6,7,8-tetrahydrofolate + NADPH + H(+) = dTMP + (6S)-5,6,7,8-tetrahydrofolate + NADP(+) [RHEA:29043]

Pathway: dTTP biosynthesis (pyrimidine metabolism) in Kozakia baliensis.
